UDP-N-acetyl-alpha-D-glucosamine biosynthesis in Strongyloides venezuelensis

Class: Nucleotide-sugar biosynthesis. Proteins placed by automatic annotation (unreviewed entries).

Sub-pathway: N-acetyl-alpha-D-glucosamine 1-phosphate from alpha-D-glucosamine 6-phosphate (route I)
Step 1 of 2: glucosamine-phosphate N-acetyltransferase (EC 2.3.1.4). Genes: A0A0K0FZ56
  D-glucosamine 6-phosphate + acetyl-CoA = N-acetyl-D-glucosamine 6-phosphate + CoA + H(+) [RHEA:10292]
Step 2 of 2: phosphoacetylglucosamine mutase (EC 5.4.2.3). Genes: A0A0K0FAF5
  N-acetyl-alpha-D-glucosamine 1-phosphate = N-acetyl-D-glucosamine 6-phosphate [RHEA:23804]

Sub-pathway: alpha-D-glucosamine 6-phosphate from D-fructose 6-phosphate
Step 1 of 1: glutamine--fructose-6-phosphate transaminase (isomerizing) (EC 2.6.1.16). Genes: A0A0K0FUR9
  D-fructose 6-phosphate + L-glutamine = D-glucosamine 6-phosphate + L-glutamate [RHEA:13237]
